2-deoxy-D-ribose 1-phosphate degradation in Leishmania orientalis

Class: Carbohydrate degradation. Proteins placed by automatic annotation (unreviewed entries).

Sub-pathway: D-glyceraldehyde 3-phosphate and acetaldehyde from 2-deoxy-alpha-D-ribose 1-phosphate
Step 2 of 2: deoxyribose-phosphate aldolase (EC 4.1.2.4). Genes: LSCM4_07816 (A0A836KUC9)
  2-deoxy-D-ribose 5-phosphate = D-glyceraldehyde 3-phosphate + acetaldehyde [RHEA:12821]
